Organism: Medicago truncatula
Source: MapMan bin assignment (PLAZA 5.0)

Genes assigned to this bin (1):
- Medtr8g035960

MapMan bin: RNA processing > organelle machinery > RNA modification > C-to-U RNA editing > PPR-type RNA editing factor activities > RNA editing factor (GRS1/EMP9)
Identifier: 16.11.3.3.4.37
Parent bin: RNA processing > organelle machinery > RNA modification > C-to-U RNA editing > PPR-type RNA editing factor activities
